(R)-mevalonate degradation in Melittangium boletus DSM 14713

Class: Metabolic intermediate metabolism. Proteins placed by automatic annotation (unreviewed entries).

Sub-pathway: (S)-3-hydroxy-3-methylglutaryl-CoA from (R)-mevalonate
Step 1 of 1: hydroxymethylglutaryl-CoA reductase (EC 1.1.1.88). Genes: MEBOL_004335 (A0A250II16), MEBOL_005713 (A0A250IM34)
  (R)-mevalonate + 2 NAD(+) + CoA = (3S)-3-hydroxy-3-methylglutaryl-CoA + 2 NADH + 2 H(+) [RHEA:14833]
